# Protein modification > phosphorylation > protein serine/threonine phosphatase superfamily > PPM/PP2C Mn/Mg-dependent phosphatase families > clade B phosphatase

Organism: Chenopodium quinoa
Source: MapMan bin assignment (MapMan store resource 546)

Genes assigned to this bin (6):
- aur62001620-ra
- aur62013380-ra
- aur62020159-ra
- aur62022905-ra
- aur62038533-ra
- aur62043572-ra

Identifier: 18.4.25.2.2
Parent bin: Protein modification > phosphorylation > protein serine/threonine phosphatase superfamily > PPM/PP2C Mn/Mg-dependent phosphatase families
